A KEGG organism pathway
Organism: Sturnus vulgaris (common starling) (Eukaryotes > Animals > Birds > Passeriformes)
Genes are placed on KEGG's reference pathway by orthology. The organism may not use every step.

Reactions:
* (1R,2S)-Naphthalene 1,2-oxide => (1R)-Hydroxy-(2R)-glutathionyl-1,2-dihydronaphthalene. (1R,2S)-Naphthalene 1,2-oxide + Glutathione <=> (1R)-Hydroxy-(2R)-glutathionyl-1,2-dihydronaphthalene (R07002, EC 2.5.1.18). Catalysed by glutathione S-transferase: 106849096, 106849097, 106849098, MGST1 (106849448), 106851094, 106851095, MGST3 (106852273), GSTO1 (106857617), 106864671, 106864947, GSTT2B (106864948); prostaglandin-H2 D-isomerase / glutathione transferase: HPGDS (106852568); glutathione S-transferase kappa 1: GSTK1 (106863054).
* (1R,2S)-Naphthalene 1,2-oxide => 1,2-Dihydronaphthalene-1,2-diol. (1R,2S)-Naphthalene 1,2-oxide + H2O <=> 1,2-Dihydronaphthalene-1,2-diol (R07013, EC 3.3.2.9). Catalysed by microsomal epoxide hydrolase: 106853010, EPHX1 (106853915).
* (1S,2R)-Naphthalene 1,2-oxide => (1R)-Glutathionyl-(2R)-hydroxy-1,2-dihydronaphthalene. (1S,2R)-Naphthalene 1,2-oxide + Glutathione <=> (1R)-Glutathionyl-(2R)-hydroxy-1,2-dihydronaphthalene (R07003, EC 2.5.1.18). Catalysed by glutathione S-transferase: 106849096, 106849097, 106849098, MGST1, 106851094, 106851095, MGST3, GSTO1, 106864671, 106864947, GSTT2B; prostaglandin-H2 D-isomerase / glutathione transferase: HPGDS; glutathione S-transferase kappa 1: GSTK1.
* (1S,2R)-Naphthalene 1,2-oxide => (1S)-Hydroxy-(2S)-glutathionyl-1,2-dihydronaphthalene. (1S,2R)-Naphthalene 1,2-oxide + Glutathione <=> (1S)-Hydroxy-(2S)-glutathionyl-1,2-dihydronaphthalene (R07004, EC 2.5.1.18). Catalysed by glutathione S-transferase: 106849096, 106849097, 106849098, MGST1, 106851094, 106851095, MGST3, GSTO1, 106864671, 106864947, GSTT2B; prostaglandin-H2 D-isomerase / glutathione transferase: HPGDS; glutathione S-transferase kappa 1: GSTK1.
* (1S,2R)-Naphthalene 1,2-oxide => 1,2-Dihydronaphthalene-1,2-diol. (1S,2R)-Naphthalene 1,2-oxide + H2O <=> 1,2-Dihydronaphthalene-1,2-diol (R07014, EC 3.3.2.9). Catalysed by microsomal epoxide hydrolase: 106853010, EPHX1.
* 1-Nitronaphthalene-7,8-oxide => 1-Nitro-7-hydroxy-8-glutathionyl-7,8-dihydronaphthalene. 1-Nitronaphthalene-7,8-oxide + Glutathione <=> 1-Nitro-7-hydroxy-8-glutathionyl-7,8-dihydronaphthalene (R07023, EC 2.5.1.18). Catalysed by glutathione S-transferase: 106849096, 106849097, 106849098, MGST1, 106851094, 106851095, MGST3, GSTO1, 106864671, 106864947, GSTT2B; prostaglandin-H2 D-isomerase / glutathione transferase: HPGDS; glutathione S-transferase kappa 1: GSTK1.
* 1-Nitronaphthalene-7,8-oxide => 1-Nitro-7-glutathionyl-8-hydroxy-7,8-dihydronaphthalene. 1-Nitronaphthalene-7,8-oxide + Glutathione <=> 1-Nitro-7-glutathionyl-8-hydroxy-7,8-dihydronaphthalene (R07024, EC 2.5.1.18). Catalysed by glutathione S-transferase: 106849096, 106849097, 106849098, MGST1, 106851094, 106851095, MGST3, GSTO1, 106864671, 106864947, GSTT2B; prostaglandin-H2 D-isomerase / glutathione transferase: HPGDS; glutathione S-transferase kappa 1: GSTK1.
* 1-Nitronaphthalene-5,6-oxide => 1-Nitro-5-hydroxy-6-glutathionyl-5,6-dihydronaphthalene. 1-Nitronaphthalene-5,6-oxide + Glutathione <=> 1-Nitro-5-hydroxy-6-glutathionyl-5,6-dihydronaphthalene (R07025, EC 2.5.1.18). Catalysed by glutathione S-transferase: 106849096, 106849097, 106849098, MGST1, 106851094, 106851095, MGST3, GSTO1, 106864671, 106864947, GSTT2B; prostaglandin-H2 D-isomerase / glutathione transferase: HPGDS; glutathione S-transferase kappa 1: GSTK1.
* 1-Nitronaphthalene-5,6-oxide => 1-Nitro-5-glutathionyl-6-hydroxy-5,6-dihydronaphthalene. 1-Nitronaphthalene-5,6-oxide + Glutathione <=> 1-Nitro-5-glutathionyl-6-hydroxy-5,6-dihydronaphthalene (R07026, EC 2.5.1.18). Catalysed by glutathione S-transferase: 106849096, 106849097, 106849098, MGST1, 106851094, 106851095, MGST3, GSTO1, 106864671, 106864947, GSTT2B; prostaglandin-H2 D-isomerase / glutathione transferase: HPGDS; glutathione S-transferase kappa 1: GSTK1.
* 1-Nitronaphthalene-5,6-oxide => 1-Nitro-5,6-dihydroxy-dihydronaphthalene. 1-Nitronaphthalene-5,6-oxide + H2O <=> 1-Nitro-5,6-dihydroxy-dihydronaphthalene (R07027, EC 3.3.2.9). Catalysed by microsomal epoxide hydrolase: 106853010, EPHX1.
* Bromobenzene-3,4-oxide => 3,4-Dihydro-3-hydroxy-4-S-glutathionyl bromobenzene. Bromobenzene-3,4-oxide + Glutathione <=> 3,4-Dihydro-3-hydroxy-4-S-glutathionyl bromobenzene (R07069, EC 2.5.1.18). Catalysed by glutathione S-transferase: 106849096, 106849097, 106849098, MGST1, 106851094, 106851095, MGST3, GSTO1, 106864671, 106864947, GSTT2B; prostaglandin-H2 D-isomerase / glutathione transferase: HPGDS; glutathione S-transferase kappa 1: GSTK1.
* Bromobenzene-3,4-oxide => Bromobenzene-3,4-dihydrodiol. Bromobenzene-3,4-oxide + H2O <=> Bromobenzene-3,4-dihydrodiol (R07071, EC 3.3.2.9). Catalysed by microsomal epoxide hydrolase: 106853010, EPHX1.
* Bromobenzene-2,3-oxide => 2,3-Dihydro-2-S-glutathionyl-3-hydroxy bromobenzene. Bromobenzene-2,3-oxide + Glutathione <=> 2,3-Dihydro-2-S-glutathionyl-3-hydroxy bromobenzene (R07070, EC 2.5.1.18). Catalysed by glutathione S-transferase: 106849096, 106849097, 106849098, MGST1, 106851094, 106851095, MGST3, GSTO1, 106864671, 106864947, GSTT2B; prostaglandin-H2 D-isomerase / glutathione transferase: HPGDS; glutathione S-transferase kappa 1: GSTK1.
* Bromobenzene-2,3-oxide => Bromobenzene-2,3-dihydrodiol. Bromobenzene-2,3-oxide + H2O <=> Bromobenzene-2,3-dihydrodiol (R07072, EC 3.3.2.9). Catalysed by microsomal epoxide hydrolase: 106853010, EPHX1.
* Benzo[a]pyrene => Benzo[a]pyrene-4,5-oxide + Benzo[a]pyrene-9,10-oxide + Benzo[a]pyrene-7,8-oxide. Benzo[a]pyrene + NADPH + Oxygen + H+ <=> Benzo[a]pyrene-9,10-oxide + NADP+ + H2O (R07079, EC 1.14.14.1). Catalysed by cytochrome P450 family 1 subfamily B1: CYP1B1 (106853380).
* Benzo[a]pyrene-7,8-oxide => Benzo[a]pyrene-7,8-dihydrodiol. Benzo[a]pyrene-7,8-oxide + H2O <=> Benzo[a]pyrene-7,8-dihydrodiol (R07082, EC 3.3.2.9). Catalysed by microsomal epoxide hydrolase: 106853010, EPHX1.
* Benzo[a]pyrene-7,8-dihydrodiol => 7,8-Dihydro-7-hydroxy-8-S-glutathionyl-benzo[a]pyrene. Benzo[a]pyrene-7,8-dihydrodiol + Glutathione <=> 7,8-Dihydro-7-hydroxy-8-S-glutathionyl-benzo[a]pyrene + H2O (R07084, EC 2.5.1.18). Catalysed by glutathione S-transferase: 106849096, 106849097, 106849098, MGST1, 106851094, 106851095, MGST3, GSTO1, 106864671, 106864947, GSTT2B; prostaglandin-H2 D-isomerase / glutathione transferase: HPGDS; glutathione S-transferase kappa 1: GSTK1.
* Benzo[a]pyrene-7,8-dihydrodiol => Benzo[a]pyrene-7,8-dihydrodiol-9,10-oxide. Benzo[a]pyrene-7,8-dihydrodiol + NADPH + Oxygen + H+ <=> Benzo[a]pyrene-7,8-dihydrodiol-9,10-oxide + NADP+ + H2O (R07085, EC 1.14.14.1). Catalysed by cytochrome P450 family 1 subfamily B1: CYP1B1.
* 9-Hydroxybenzo[a]pyrene => 9-Hydroxybenzo[a]pyrene-4,5-oxide. 9-Hydroxybenzo[a]pyrene + NADPH + Oxygen + H+ <=> 9-Hydroxybenzo[a]pyrene-4,5-oxide + NADP+ + H2O (R07087, EC 1.14.14.1). Catalysed by cytochrome P450 family 1 subfamily B1: CYP1B1.
* Benzo[a]pyrene-4,5-oxide => 4,5-Dihydro-4-hydroxy-5-S-glutathionyl-benzo[a]pyrene. Benzo[a]pyrene-4,5-oxide + Glutathione <=> 4,5-Dihydro-4-hydroxy-5-S-glutathionyl-benzo[a]pyrene (R07083, EC 2.5.1.18). Catalysed by glutathione S-transferase: 106849096, 106849097, 106849098, MGST1, 106851094, 106851095, MGST3, GSTO1, 106864671, 106864947, GSTT2B; prostaglandin-H2 D-isomerase / glutathione transferase: HPGDS; glutathione S-transferase kappa 1: GSTK1.
* Benzo[a]pyrene => Benzo[a]pyrene-4,5-oxide + Benzo[a]pyrene-9,10-oxide + Benzo[a]pyrene-7,8-oxide. Benzo[a]pyrene + NADPH + Oxygen + H+ <=> Benzo[a]pyrene-7,8-oxide + NADP+ + H2O (R07080, EC 1.14.14.1). Catalysed by cytochrome P450 family 1 subfamily B1: CYP1B1.
* Benzo[a]pyrene => Benzo[a]pyrene-4,5-oxide + Benzo[a]pyrene-9,10-oxide + Benzo[a]pyrene-7,8-oxide. Benzo[a]pyrene + NADPH + Oxygen + H+ <=> Benzo[a]pyrene-4,5-oxide + NADP+ + H2O (R07081, EC 1.14.14.1). Catalysed by cytochrome P450 family 1 subfamily B1: CYP1B1.
* 2,2-Dichloroacetaldehyde => S-(2,2-Dichloro-1-hydroxy)ethyl glutathione. 2,2-Dichloroacetaldehyde + Glutathione <=> S-(2,2-Dichloro-1-hydroxy)ethyl glutathione (R07091, EC 2.5.1.18). Catalysed by glutathione S-transferase: 106849096, 106849097, 106849098, MGST1, 106851094, 106851095, MGST3, GSTO1, 106864671, 106864947, GSTT2B; prostaglandin-H2 D-isomerase / glutathione transferase: HPGDS; glutathione S-transferase kappa 1: GSTK1.
* 1,1-Dichloroethylene epoxide => 2-(S-Glutathionyl)acetyl chloride. 1,1-Dichloroethylene epoxide + Glutathione <=> 2-(S-Glutathionyl)acetyl chloride + Hydrochloric acid (R07092, EC 2.5.1.18). Catalysed by glutathione S-transferase: 106849096, 106849097, 106849098, MGST1, 106851094, 106851095, MGST3, GSTO1, 106864671, 106864947, GSTT2B; prostaglandin-H2 D-isomerase / glutathione transferase: HPGDS; glutathione S-transferase kappa 1: GSTK1.
* 2-(S-Glutathionyl)acetyl chloride => 2-(S-Glutathionyl)acetyl glutathione. 2-(S-Glutathionyl)acetyl chloride + Glutathione <=> 2-(S-Glutathionyl)acetyl glutathione + Hydrochloric acid (R07094, EC 2.5.1.18). Catalysed by glutathione S-transferase: 106849096, 106849097, 106849098, MGST1, 106851094, 106851095, MGST3, GSTO1, 106864671, 106864947, GSTT2B; prostaglandin-H2 D-isomerase / glutathione transferase: HPGDS; glutathione S-transferase kappa 1: GSTK1.
* Chloroacetyl chloride => S-(2-Chloroacetyl)glutathione. Chloroacetyl chloride + Glutathione <=> S-(2-Chloroacetyl)glutathione + Hydrochloric acid (R07093, EC 2.5.1.18). Catalysed by glutathione S-transferase: 106849096, 106849097, 106849098, MGST1, 106851094, 106851095, MGST3, GSTO1, 106864671, 106864947, GSTT2B; prostaglandin-H2 D-isomerase / glutathione transferase: HPGDS; glutathione S-transferase kappa 1: GSTK1.
* Chloral hydrate => Trichloroacetate. Chloral hydrate + NAD+ <=> Trichloroacetate + NADH + H+ (R07104, EC 1.2.1.5). Catalysed by aldehyde dehydrogenase (NAD(P)+): ALDH3B1 (106854813).
* Chloral hydrate => Trichloroethanol. Chloral hydrate + NADH + H+ <=> Trichloroethanol + NAD+ + H2O (R07105, EC 1.1.1.1). Catalysed by S-(hydroxymethyl)glutathione dehydrogenase / alcohol dehydrogenase: 106852558; alcohol dehydrogenase 1/7: 106852560.
* Trichloroethanol <=> Trichloroethanol glucuronide. Trichloroethanol + UDP-glucuronate <=> Trichloroethanol glucuronide + UDP (R07106, EC 2.4.1.17). Catalysed by glucuronosyltransferase: 106861490, 106862846, 106863626, 106863627.
* Trichloroethene => S-(1,2-Dichlorovinyl)glutathione. Trichloroethene + Glutathione <=> S-(1,2-Dichlorovinyl)glutathione + Hydrochloric acid (R07100, EC 2.5.1.18). Catalysed by glutathione S-transferase: 106849096, 106849097, 106849098, MGST1, 106851094, 106851095, MGST3, GSTO1, 106864671, 106864947, GSTT2B; prostaglandin-H2 D-isomerase / glutathione transferase: HPGDS; glutathione S-transferase kappa 1: GSTK1.
* 2-Bromoacetaldehyde => S-(Formylmethyl)glutathione. 2-Bromoacetaldehyde + Glutathione <=> S-(Formylmethyl)glutathione + Hydrobromic acid (R07116, EC 2.5.1.18). Catalysed by glutathione S-transferase: 106849096, 106849097, 106849098, MGST1, 106851094, 106851095, MGST3, GSTO1, 106864671, 106864947, GSTT2B; prostaglandin-H2 D-isomerase / glutathione transferase: HPGDS; glutathione S-transferase kappa 1: GSTK1.
* 1,2-Dibromoethane => Glutathione episulfonium ion. 1,2-Dibromoethane + Glutathione + H+ <=> Glutathione episulfonium ion + 2 Hydrobromic acid (R07113, EC 2.5.1.18). Catalysed by glutathione S-transferase: 106849096, 106849097, 106849098, MGST1, 106851094, 106851095, MGST3, GSTO1, 106864671, 106864947, GSTT2B; prostaglandin-H2 D-isomerase / glutathione transferase: HPGDS; glutathione S-transferase kappa 1: GSTK1.
* Aflatoxin B1-exo-8,9-epoxide => Aflatoxin B1exo-8,9-epoxide-GSH. Aflatoxin B1-exo-8,9-epoxide + Glutathione <=> Aflatoxin B1exo-8,9-epoxide-GSH (R09409, EC 2.5.1.18). Catalysed by glutathione S-transferase: 106849096, 106849097, 106849098, MGST1, 106851094, 106851095, MGST3, GSTO1, 106864671, 106864947, GSTT2B; prostaglandin-H2 D-isomerase / glutathione transferase: HPGDS; glutathione S-transferase kappa 1: GSTK1.
* Aflatoxin B1-exo-8,9-epoxide => Aflatoxin B1 diol. Aflatoxin B1-exo-8,9-epoxide + H2O <=> Aflatoxin B1 diol (R09410, EC 3.3.2.9). Catalysed by microsomal epoxide hydrolase: 106853010, EPHX1.
* Aflatoxin B1 dialdehyde <=> 1,2,3,4-Tetrahydro-alpha,7-dihydroxy-beta-(hydroxymethyl)-9-methoxy-3,4-dioxocyclopenta[c][1]benzopyran-6-propanal (R09412). Catalysed by aflatoxin B1 aldehyde reductase: AKR7A2 (106856394).
* 1,2,3,4-Tetrahydro-alpha,7-dihydroxy-beta-(hydroxymethyl)-9-methoxy-3,4-dioxocyclopenta[c][1]benzopyran-6-propanal <=> 6-[2,3-Dihydroxy-1-(hydroxymethyl)propyl]-1,2-dihydro-7-hydroxy-9-methoxy-cyclopenta[c][1]benzopyran-3,4-dione (R09414). Catalysed by aflatoxin B1 aldehyde reductase: AKR7A2.
* Aflatoxin B1 dialdehyde <=> alpha-(1,2-Dihydroxyethyl)-1,2,3,4-tetrahydro-7-hydroxy-9-methoxy-3,4-dioxocyclopenta[c][1]benzopyran-6-acetaldehyde (R09413). Catalysed by aflatoxin B1 aldehyde reductase: AKR7A2.
* alpha-(1,2-Dihydroxyethyl)-1,2,3,4-tetrahydro-7-hydroxy-9-methoxy-3,4-dioxocyclopenta[c][1]benzopyran-6-acetaldehyde <=> 6-[2,3-Dihydroxy-1-(hydroxymethyl)propyl]-1,2-dihydro-7-hydroxy-9-methoxy-cyclopenta[c][1]benzopyran-3,4-dione (R09415). Catalysed by aflatoxin B1 aldehyde reductase: AKR7A2.
* 7,12-Dimethylbenz[a]anthracene => 1a,11b-Dihydro-4,9-dimethylbenz[a]anthra[3,4-b]oxirene. 7,12-Dimethylbenz[a]anthracene + Oxygen + NADPH + H+ <=> 1a,11b-Dihydro-4,9-dimethylbenz[a]anthra[3,4-b]oxirene + H2O + NADP+ (R09416, EC 1.14.14.1). Catalysed by cytochrome P450 family 1 subfamily B1: CYP1B1.
* 1a,11b-Dihydro-4,9-dimethylbenz[a]anthra[3,4-b]oxirene => trans-3,4-Dihydro-3,4-dihydroxy-7,12-dimethylbenz[a]anthracene. 1a,11b-Dihydro-4,9-dimethylbenz[a]anthra[3,4-b]oxirene + H2O <=> trans-3,4-Dihydro-3,4-dihydroxy-7,12-dimethylbenz[a]anthracene (R09417, EC 3.3.2.9). Catalysed by microsomal epoxide hydrolase: 106853010, EPHX1.
* trans-3,4-Dihydro-3,4-dihydroxy-7,12-dimethylbenz[a]anthracene => (1aalpha,2beta,3alpha,11calpha)-1a,2,3,11c-Tetrahydro-6,11-dimethylbenzo[6,7]phenanthro[3,4-b]oxirene-2,3-diol. trans-3,4-Dihydro-3,4-dihydroxy-7,12-dimethylbenz[a]anthracene + Oxygen + NADPH + H+ <=> (1aalpha,2beta,3alpha,11calpha)-1a,2,3,11c-Tetrahydro-6,11-dimethylbenzo[6,7]phenanthro[3,4-b]oxirene-2,3-diol + H2O + NADP+ (R09418, EC 1.14.14.1). Catalysed by cytochrome P450 family 1 subfamily B1: CYP1B1.
* 4-(N-Nitrosomethylamino)-1-(3-pyridyl)-1-butanone => 4-(Methylnitrosamino)-1-(3-pyridyl)-1-butanol. 4-(N-Nitrosomethylamino)-1-(3-pyridyl)-1-butanone + NADPH + H+ <=> 4-(Methylnitrosamino)-1-(3-pyridyl)-1-butanol + NADP+ (R09420, EC 1.1.1.146, 1.1.1.184). Catalysed by carbonyl reductase 1: 106863666; corticosteroid 11-beta-dehydrogenase isozyme 1: HSD11B1L (106857111), 106863027, 106863037.
* Links 4-(Methylnitrosamino)-1-(3-pyridyl)-1-butanol and 4-(Methylnitrosamino)-1-(3-pyridyl)-1-butanol glucuronide. 4-(Methylnitrosamino)-1-(3-pyridyl)-1-butanol + UDP-glucuronate <=> 4-(Methylnitrosamino)-1-(3-pyridyl)-1-butanol glucuronide + UDP (R09426, EC 2.4.1.17). Catalysed by glucuronosyltransferase: 106861490, 106862846, 106863626, 106863627.
* Links 4-(Methylnitrosamino)-1-(3-pyridyl)-1-butanol and NNAL-N-glucuronide. 4-(Methylnitrosamino)-1-(3-pyridyl)-1-butanol + UDP-glucuronate <=> NNAL-N-glucuronide + UDP (R09427, EC 2.4.1.17). Catalysed by glucuronosyltransferase: 106861490, 106862846, 106863626, 106863627.
* 7,12-Dimethylbenz[a]anthracene => 7,12-Dimethylbenz[a]anthracene 5,6-oxide. 7,12-Dimethylbenz[a]anthracene + Oxygen + NADPH + H+ <=> 7,12-Dimethylbenz[a]anthracene 5,6-oxide + H2O + NADP+ (R09442, EC 1.14.14.1). Catalysed by cytochrome P450 family 1 subfamily B1: CYP1B1.
* 7,12-Dimethylbenz[a]anthracene 5,6-oxide => trans-5,6-Dihydro-5,6-dihydroxy-7,12-dimethylbenz[a]anthracene. 7,12-Dimethylbenz[a]anthracene 5,6-oxide + H2O <=> trans-5,6-Dihydro-5,6-dihydroxy-7,12-dimethylbenz[a]anthracene (R09443, EC 3.3.2.9). Catalysed by microsomal epoxide hydrolase: 106853010, EPHX1.

Name of this pathway: Metabolism of xenobiotics by cytochrome P450 - Sturnus vulgaris (common starling)
KEGG pathway svg00980
Class: Metabolism > Xenobiotics biodegradation and metabolism
